Pathway: DNA replication - Polaribacter vadi
KEGG pathway pob03030
Organism: Polaribacter vadi (Prokaryotes > Bacteria > Bacteroidota > Polaribacter)
Derived from the reference map by orthology, which does not show that the pathway is active here.
Class: Genetic Information Processing > Replication and repair

[Genes]
* LPB03_02315: DNA polymerase III subunit epsilon [K02342; EC 2.7.7.7]
* LPB03_05435: DNA polymerase III subunit epsilon [K02342; EC 2.7.7.7]
* LPB03_05805: DNA polymerase III subunit epsilon [K02342; EC 2.7.7.7]
* LPB03_07815: DNA polymerase III subunit epsilon [K02342; EC 2.7.7.7]
* LPB03_04995: DNA polymerase III subunit alpha [K02337; EC 2.7.7.7]
* LPB03_14760: DNA polymerase III subunit alpha [K02337; EC 2.7.7.7]
* LPB03_03375: DNA polymerase III, subunit gamma and tau [K02343; EC 2.7.7.7]
* LPB03_11720: DNA polymerase III subunit delta' [K02341; EC 2.7.7.7]
* LPB03_03650: DNA polymerase III subunit delta [K02340; EC 2.7.7.7]
* LPB03_16040: DNA polymerase III subunit beta [K02338; EC 2.7.7.7]
* LPB03_01395: replicative DNA helicase [K02314; EC 5.6.2.3]
* LPB03_13475: DNA primase [K02316; EC 2.7.7.101]
* LPB03_09520: single-stranded DNA-binding protein [K03111]
* LPB03_11455: single-stranded DNA-binding protein [K03111]
* LPB03_11405: ribonuclease H [K03469; EC 3.1.26.4]
* LPB03_14290: ribonuclease HII [K03470; EC 3.1.26.4]
* LPB03_12495: DNA polymerase I [K02335; EC 2.7.7.7]
* LPB03_00075: DNA ligase (NAD(+)) LigA [K01972; EC 6.5.1.2]
